Alanine, aspartate and glutamate metabolism in Corallococcus macrosporus
Subsystem of KBase model GCF_000219105.1, a genome-scale metabolic model of Corallococcus macrosporus. It holds 14 reactions and 28 genes.
The model file names no subsystems; reactions are grouped by the subsystem or pathway that their identifiers have in BiGG, VMH, KEGG or MetaCyc, so a group may be only a fragment of its pathway.

1. L-Aspartic acid:oxygen oxidoreductase (deaminating), EC 1.4.3.16, 1.4.3.2
   H2O + O2 + L-Aspartate => NH3 + H2O2 + Oxaloacetate  (cytosol)
   Genes: LILAB_RS30575
   KEGG R00357

2. L-Aspartate:2-oxoglutarate aminotransferase, EC 2.6.1.1
   2-Oxoglutarate + L-Aspartate <=> L-Glutamate + Oxaloacetate  (cytosol)
   Genes: LILAB_RS10790 and LILAB_RS26550 and LILAB_RS06070 and LILAB_RS05935 and LILAB_RS18270 and LILAB_RS19050 and LILAB_RS00695 and LILAB_RS24320
   KEGG R00355

3. L-glutamine:D-fructose-6-phosphate isomerase (deaminating), EC 2.6.1.16
   L-Glutamine + D-fructose-6-phosphate <=> L-Glutamate + D-Glucosamine phosphate  (cytosol)
   Genes: LILAB_RS01825
   KEGG R00768

4. (S)-1-pyrroline-5-carboxylate:NAD+ oxidoreductase, EC 1.5.1.12
   2 H2O + NAD + 1-Pyrroline-5-carboxylate <=> NADH + L-Glutamate + H+  (cytosol)
   Genes: LILAB_RS16460
   KEGG R00707

5. L-Glutamate:NAD+ oxidoreductase (deaminating), EC 1.4.1.2, 1.4.1.3, 1.4.1.4
   H2O + NAD + L-Glutamate <=> NADH + NH3 + 2-Oxoglutarate + H+  (cytosol)
   Genes: LILAB_RS29290 and LILAB_RS16575
   KEGG R00243

6. L-Glutamate:NADP+ oxidoreductase (deaminating), EC 1.4.1.3, 1.4.1.4
   H2O + NADP + L-Glutamate <=> NADPH + NH3 + 2-Oxoglutarate + H+  (cytosol)
   Genes: LILAB_RS29290 and LILAB_RS16575
   KEGG R00248

7. L-Glutamate:NADP+ oxidoreductase (transaminating), EC 1.4.1.13
   NADP + 2 L-Glutamate <=> NADPH + 2-Oxoglutarate + L-Glutamine + H+  (cytosol)
   Genes: LILAB_RS15275 and LILAB_RS27405 and LILAB_RS35965 and LILAB_RS33945 and LILAB_RS11755 and LILAB_RS27410 and LILAB_RS33690
   KEGG R00114

8. L-aspartate:L-glutamine amido-ligase (AMP-forming), EC 6.3.5.4
   H2O + ATP + L-Aspartate + L-Glutamine => PPi + AMP + L-Glutamate + 2 H+ + L-Asparagine  (cytosol)
   Genes: LILAB_RS21080 and LILAB_RS07050
   KEGG R00578

9. L-Glutamate:ammonia ligase (ADP-forming), EC 6.3.1.2
   ATP + NH3 + L-Glutamate => ADP + Phosphate + L-Glutamine + H+  (cytosol)
   Genes: LILAB_RS04075
   KEGG R00253

10. L-Glutamine amidohydrolase, EC 3.5.1.2, 3.5.1.38, 6.3.5.4
   H2O + L-Glutamine => NH3 + L-Glutamate  (cytosol)
   Genes: LILAB_RS11980
   KEGG R00256

11. Succinate-semialdehyde:NAD+ oxidoreductase, EC 1.2.1.16, 1.2.1.24
   H2O + NAD + 4-Oxobutanoate => NADH + Succinate + 2 H+  (cytosol)
   Genes: LILAB_RS05705
   KEGG R00713

12. L-Alanine:NAD+ oxidoreductase (deaminating), EC 1.4.1.1
   H2O + NAD + L-Alanine <=> NADH + NH3 + Pyruvate + H+  (cytosol)
   Genes: LILAB_RS28440
   KEGG R00396

13. L-Citrulline:L-aspartate ligase (AMP-forming), EC 6.3.4.5
   ATP + L-Aspartate + Citrulline <=> PPi + AMP + 2 H+ + L-Argininosuccinate  (cytosol)
   Genes: LILAB_RS32935
   KEGG R01954

14. 2-(Nomega-L-arginino)succinate arginine-lyase (fumarate-forming), EC 4.3.2.1
   L-Argininosuccinate <=> L-Arginine + Fumarate  (cytosol)
   Genes: LILAB_RS32930
   KEGG R01086